Chorismate biosynthesis in Cordyceps militaris CM01

Class: Metabolic intermediate biosynthesis. Proteins placed by automatic annotation (unreviewed entries).

Sub-pathway: chorismate from D-erythrose 4-phosphate and phosphoenolpyruvate
Step 1 of 7: 3-deoxy-7-phosphoheptulonate synthase (EC 2.5.1.54). Genes: CCM_05988 (G3JI28), CCM_08274 (G3JT84)
  D-erythrose 4-phosphate + phosphoenolpyruvate + H2O = 7-phospho-2-dehydro-3-deoxy-D-arabino-heptonate + phosphate [RHEA:14717]
Step 6 of 7: 3-phosphoshikimate 1-carboxyvinyltransferase (EC 2.5.1.19); 3-dehydroquinate synthase (EC 4.2.3.4); 3-dehydroquinate dehydratase (EC 4.2.1.10); shikimate dehydrogenase (NADP(+)) (EC 1.1.1.25); shikimate kinase (EC 2.7.1.71). Genes: CCM_07445 (G3JPU2)
  3-phosphoshikimate + phosphoenolpyruvate = 5-O-(1-carboxyvinyl)-3-phosphoshikimate + phosphate [RHEA:21256]
  7-phospho-2-dehydro-3-deoxy-D-arabino-heptonate = 3-dehydroquinate + phosphate [RHEA:21968]
  3-dehydroquinate = 3-dehydroshikimate + H2O [RHEA:21096]
  shikimate + NADP(+) = 3-dehydroshikimate + NADPH + H(+) [RHEA:17737]
  shikimate + ATP = 3-phosphoshikimate + ADP + H(+) [RHEA:13121]

Not placed at a step:
Other members. Genes: CCM_00984 (G3J7R4)
